Organism: Amaranthus hypochondriacus
Source: AhypochondriacusCyc enzyme list, placed on PMN pathways by enzyme name (computationally predicted pathway/genome database)

Reaction steps:
1. ATP + CMP <=> ADP + CDP (EC 2.7.4.14, 2.7.4.25)
   enzyme: CMP kinase, encoded by AH012251, AH012256, AH012253, AH010597, AH008908, AH008909
2. ATP + CDP => ADP + CTP (EC 2.7.4.6)
   no enzyme is linked to this step in the database

Genes (6): AH012251, AH012256, AH012253, AH010597, AH008908, AH008909

This is the pathway CMP phosphorylation

Identifier: PWY-7205
Pathway class: Pyrimidine Nucleotide Salvage
Part of: superpathway of pyrimidine ribonucleosides salvage
Linked pathways: CMP -> pyrimidine ribonucleosides salvage I
Evidence in the reference record: experimental
